D-Amino acid metabolism - Arcanobacterium wilhelmae
KEGG pathway awl00470
Organism: Arcanobacterium wilhelmae (Prokaryotes > Bacteria > Actinomycetota > Arcanobacterium)
Projected from a reference pathway through KEGG orthologs, so not all of it need apply to this organism.
Class: Metabolism > Metabolism of other amino acids

Reactions
- L-Alanine <=> D-Alanine (R00401, EC 5.1.1.1). Catalysed by alanine racemase: alr (P8A24_02560).
- D-Alanine => D-Alanyl-D-alanine. ATP + 2 D-Alanine <=> ADP + Orthophosphate + D-Alanyl-D-alanine (R01150, EC 6.3.2.4). Catalysed by D-alanine-D-alanine ligase: P8A24_03550, P8A24_08815.
- D-Glutamate => UDP-N-acetylmuramoyl-L-alanyl-D-glutamate. ATP + UDP-N-acetylmuramoyl-L-alanine + D-Glutamate <=> ADP + Orthophosphate + UDP-N-acetylmuramoyl-L-alanyl-D-glutamate (R02783, EC 6.3.2.9). Catalysed by UDP-N-acetylmuramoylalanine--D-glutamate ligase: murD (P8A24_05640).
- L-Glutamate <=> D-Glutamate (R00260, EC 5.1.1.3). Catalysed by glutamate racemase: murI (P8A24_03400).
